A KEGG organism pathway
Organism: Chrysemys picta (western painted turtle) (Eukaryotes > Animals > Reptiles > Testudines)
Genes are placed on KEGG's reference pathway by orthology. The organism may not use every step.

Genes:
  CDK7 (101952860): cyclin-dependent kinase 7 isoform X1 [K02202; EC 2.7.11.22, 2.7.11.23]
  TBPL1 (101935676): TATA box-binding protein-like 1 [K03120]
  TBPL2 (101944464): TATA box-binding protein-like 2 [K03120]
  TBP (101949391): TATA-box-binding protein [K03120]
  GTF2I (101939311): general transcription factor II-I isoform X2 [K03121]
  GTF2A1 (101933851): transcription initiation factor TFIIA large subunit [K03122]
  GTF2A1L (101943418): transcription initiation factor TFIIA large subunit [K03122]
  GTF2A2 (101938420): transcription initiation factor TFIIA small subunit [K03123]
  GTF2B (101950221): transcription initiation factor TFIIB [K03124]
  TAF1 (101936421): transcription initiation factor TFIID subunit 1 isoform X1 [K03125; EC 2.3.1.48, 2.7.11.1]
  TAF12 (101941350): transcription initiation factor TFIID subunit 12 isoform X1 [K03126]
  TAF13 (101932437): transcription initiation factor TFIID subunit 13 [K03127]
  TAF2 (101951358): transcription initiation factor TFIID subunit 2 isoform X1 [K03128]
  101930808: transcription initiation factor TFIID subunit 4-like isoform X2 [K03129]
  TAF4 (101931040): transcription initiation factor TFIID subunit 4 isoform X1 [K03129]
  TAF4B (101952259): transcription initiation factor TFIID subunit 4B [K03129]
  TAF5L (101943743): TAF5-like RNA polymerase II p300/CBP-associated factor-associated factor 65 kDa subunit 5L [K03130]
  TAF5 (101943961): transcription initiation factor TFIID subunit 5 isoform X1 [K03130]
  TAF6L (101938705): TAF6-like RNA polymerase II p300/CBP-associated factor-associated factor 65 kDa subunit 6L [K03131]
  TAF6 (101945829): transcription initiation factor TFIID subunit 6 isoform X1 [K03131]
  TAF7L (101953378): transcription initiation factor TFIID subunit 7-like isoform X1 [K03132]
  TAF10 (101952233): transcription initiation factor TFIID subunit 10 isoform X1 [K03134]
  TAF11 (101948641): transcription initiation factor TFIID subunit 11 [K03135]
  GTF2E1 (101937449): transcription initiation factor TFIIE subunit alpha [K03136]
  101944498: transcription initiation factor TFIIE subunit alpha [K03136]
  GTF2E2 (101953660): transcription initiation factor TFIIE subunit beta [K03137]
  GTF2F1 (101931795): transcription initiation factor TFIIF subunit alpha [K03138]
  GTF2F2 (101936700): transcription initiation factor TFIIF subunit beta [K03139; EC 5.6.2.-]
  GTF2H1 (101953517): transcription initiation factor TFIIH subunit 1 [K03141]
  GTF2H2 (101940890): transcription initiation factor TFIIH subunit 2 [K03142]
  GTF2H3 (101935186): transcription initiation factor TFIIH subunit 3 [K03143]
  GTF2H4 (101940531): transcription initiation factor TFIIH subunit 4 [K03144]
  CCNH (101950084): cyclin-H isoform X1 [K06634]
  MNAT1 (101931073): CDK-activating kinase assembly factor MAT1 [K10842]
  ERCC3 (101935198): DNA excision repair protein ERCC-3 [K10843; EC 5.6.2.4]
  ERCC2 (101947397): DNA excision repair protein ERCC-2 [K10844; EC 5.6.2.3]
  GTF2H5 (101944311): TFIIH basal transcription factor complex TTD-A subunit [K10845]
  TAF9B (101947070): transcription initiation factor TFIID subunit 9 [K14535]
  TAF8 (101951505): transcription initiation factor TFIID subunit 8 [K14649]
  TAF3 (101952222): transcription initiation factor TFIID subunit 3 [K14650]
  TAF15 (101936410): transcription initiation factor TFIID subunit 15 [K14651]

The pathway described above: Basal transcription factors - Chrysemys picta (western painted turtle)
KEGG pathway cpic03022
Class: Genetic Information Processing > Transcription
